One subsystem of 2739433.3 (emmamglass/ProbioticsAndWomensHealth), a genome-scale metabolic model of Erythrobacter mangrovi: 3 reactions and 8 genes.
The model file names no subsystems; reactions are grouped by the subsystem or pathway that their identifiers have in BiGG, VMH, KEGG or MetaCyc, so a group may be only a fragment of its pathway.
Gene identifiers with a prefix, such as emv:HQR01_02055, appear to be sequence matches in KEGG and can belong to other species.

- Acrylamide + H2O => Acrylate + NH3 in the cytosol. Acrylamidase (EC 3.5.1.4), encoded by emv:HQR01_02055 or emv:HQR01_10630 or emv:HQR01_11370 or lagg:B0E33_10030 or vei:Veis_0353.
- 3-Vinylcatechol + O2 => 2-Hydroxy-6-oxoocta-2,4,7-trienoate + H+ in the cytosol. rxn03704 (EC 1.13.11.2), encoded by svc:STVA_42970.
- NH3 + PACT => Benzyl cyanide + 2 H2O + H+ in the cytosol. NIT2 (NITRILASE 2) (EC 3.5.5.1), encoded by emv:HQR01_04175 or emv:HQR01_10800.

Genes: emv:HQR01_02055, emv:HQR01_10630, emv:HQR01_11370, lagg:B0E33_10030, vei:Veis_0353, svc:STVA_42970, emv:HQR01_04175, emv:HQR01_10800

Subsystem: Styrene degradation